One subsystem of 699240.12 (emmamglass/PATHGENN), a genome-scale metabolic model of Candidatus Lachnocurva vaginae: 3 reactions and 1 gene.
The model file names no subsystems; reactions are grouped by the subsystem or pathway that their identifiers have in BiGG, VMH, KEGG or MetaCyc, so a group may be only a fragment of its pathway.
Gene identifiers with a prefix, such as pmic:NW74_00650, appear to be sequence matches in KEGG and can belong to other species.

- 2-Phenyl-1,3-propanediol monocarbamate + NAD ⇌ 3-Carbamoyl-2-phenylpropionaldehyde + NADH + H+ in the cytosol. 2-phenyl-1,3-propanediol monocarbamate:NAD+ oxidoreductase (EC 1.1.1.1), encoded by pmic:NW74_00650.
- 4-Hydroxy-5-phenyltetrahydro-1,3-oxazin-2-one + NAD → 5-Phenyl-1,3-oxazinane-2,4-dione + NADH + H+ in the cytosol. 4-hydroxy-5-phenyltetrahydro-1,3-oxazin-2-one:NAD+ oxidoreductase (EC 1.1.1.1), encoded by pmic:NW74_00650.
- Aldophosphamide + NADH + H+ ⇌ Alcophosphamide + NAD in the cytosol. alcophosphamide:NAD+ oxidoreductase (EC 1.1.1.1), encoded by pmic:NW74_00650.

Subsystem: Drug metabolism - cytochrome P450